L-arginine biosynthesis in Gloeocapsopsis dulcis AAB1 = 1H9

Class: Amino-acid biosynthesis. Proteins placed by automatic annotation (unreviewed entries).

Sub-pathway: N(2)-acetyl-L-ornithine from L-glutamate
Step 1 of 4: amino-acid N-acetyltransferase (EC 2.3.1.1); glutamate N-acetyltransferase (EC 2.3.1.35). Genes: argJ (BWI75_17835, A0A6N8FYC3)
  L-glutamate + acetyl-CoA = N-acetyl-L-glutamate + CoA + H(+) [RHEA:24292]
  N(2)-acetyl-L-ornithine + L-glutamate = N-acetyl-L-glutamate + L-ornithine [RHEA:15349]
Step 2 of 4: acetylglutamate kinase (EC 2.7.2.8). Genes: argB (BWI75_01745, A0A6N8FS02)
  N-acetyl-L-glutamate + ATP = N-acetyl-L-glutamyl 5-phosphate + ADP [RHEA:14629]
Step 3 of 4: N-acetyl-gamma-glutamyl-phosphate reductase (EC 1.2.1.38). Genes: argC (BWI75_19580, A0A6N8G1J9)
  N-acetyl-L-glutamate 5-semialdehyde + phosphate + NADP(+) = N-acetyl-L-glutamyl 5-phosphate + NADPH + H(+) [RHEA:21588]
Step 4 of 4: acetylornithine transaminase (EC 2.6.1.11). Genes: argD (BWI75_03750, A0A6N8FRV0)
  N(2)-acetyl-L-ornithine + 2-oxoglutarate = N-acetyl-L-glutamate 5-semialdehyde + L-glutamate [RHEA:18049]

Sub-pathway: carbamoyl phosphate from bicarbonate
Step 1 of 1: carbamoyl-phosphate synthase (glutamine-hydrolyzing) (EC 6.3.5.5). Genes: carA (BWI75_21675, A0A6N8G1N2)
  hydrogencarbonate + L-glutamine + 2 ATP + H2O = carbamoyl phosphate + L-glutamate + 2 ADP + phosphate + 2 H(+) [RHEA:18633]
  L-glutamine + H2O = L-glutamate + NH4(+) [RHEA:15889]
Step 1 of 1: carbamoyl-phosphate synthase (glutamine-hydrolyzing) (EC 6.3.5.5); carbamoyl-phosphate synthase (ammonia) (EC 6.3.4.16). Genes: carB (BWI75_02860, A0A6N8FTQ5)
  hydrogencarbonate + L-glutamine + 2 ATP + H2O = carbamoyl phosphate + L-glutamate + 2 ADP + phosphate + 2 H(+) [RHEA:18633]
  hydrogencarbonate + NH4(+) + 2 ATP = carbamoyl phosphate + 2 ADP + phosphate + 2 H(+) [RHEA:18029]

Sub-pathway: L-arginine from L-ornithine and carbamoyl phosphate
Step 2 of 3: argininosuccinate synthase (EC 6.3.4.5). Genes: argG (BWI75_01780, A0A6N8FR92)
  L-citrulline + L-aspartate + ATP = 2-(N(omega)-L-arginino)succinate + AMP + diphosphate + H(+) [RHEA:10932]
Step 3 of 3: argininosuccinate lyase (EC 4.3.2.1). Genes: argH (BWI75_11760, A0A6N8FVN6)
  2-(N(omega)-L-arginino)succinate = fumarate + L-arginine [RHEA:24020]
